L-methionine biosynthesis via salvage pathway in Collybiopsis confluens

Class: Amino-acid biosynthesis. Proteins placed by automatic annotation (unreviewed entries).

Sub-pathway: S-methyl-5-thio-alpha-D-ribose 1-phosphate from S-methyl-5'-thioadenosine (phosphorylase route)
Step 1 of 1: S-methyl-5'-thioadenosine phosphorylase (EC 2.4.2.28). Genes: D9757_008544 (A0A8H5H2U4)
  S-methyl-5'-thioadenosine + phosphate = 5-(methylsulfanyl)-alpha-D-ribose 1-phosphate + adenine [RHEA:11852]

Sub-pathway: L-methionine from S-methyl-5-thio-alpha-D-ribose 1-phosphate
Step 5 of 6: acireductone dioxygenase (Fe(2+)-requiring) (EC 1.13.11.54); acireductone dioxygenase (Ni(2+)-requiring) (EC 1.13.11.53). Genes: ADI1 (D9757_015095, A0A8H5FQB8), ADI1 (D9757_009731, A0A8H5H6C7)
  1,2-dihydroxy-5-(methylsulfanyl)pent-1-en-3-one + O2 = 4-methylsulfanyl-2-oxobutanoate + formate + 2 H(+) [RHEA:24504]
  1,2-dihydroxy-5-(methylsulfanyl)pent-1-en-3-one + O2 = 3-(methylsulfanyl)propanoate + CO + formate + 2 H(+) [RHEA:14161]
